Glycogen biosynthesis in Solidesulfovibrio magneticus RS-1

Class: Glycan biosynthesis. Proteins placed by automatic annotation (unreviewed entries).

Member: starch synthase (EC 2.4.1.21). Genes: glgA (DMR_22870, C4XST6)
  [(1->4)-alpha-D-glucosyl](n) + ADP-alpha-D-glucose = [(1->4)-alpha-D-glucosyl](n+1) + ADP + H(+) [RHEA:18189]
Other members. Genes: glgB (DMR_43130, C4XQS0), glgB (DMR_22860, C4XST5)
